EMBL GEMs Photobacterium aquae CGMCC 1 12159: Nucleotide Salvage Pathway
Organism: Photobacterium aquae CGMCC 1 12159
123 reactions and 74 genes.
The model file names no subsystems; reactions are grouped by the subsystem or pathway that their identifiers have in BiGG, VMH, KEGG or MetaCyc, so a group may be only a fragment of its pathway.

- 2',3'-Cyclic UMP + H2O => 3'-UMP + H+ in the periplasm. 2',3'-cyclic-nucleotide phosphodiesterase (UMP) (periplasm) (EC 3.1.4.16), encoded by WP_047881154.1.
- 3'-UMP + H2O => Phosphate + Uridine in the periplasm. 3'-nucleotidase (UMP) (periplasm) (EC 3.1.3.6), encoded by WP_047881154.1.
- 2',3'-Cyclic CMP + H2O => 3'-cmp + H+ in the periplasm. 2',3'-cyclic-nucleotide phosphodiesterase (CMP) (periplasm) (EC 3.1.4.16), encoded by WP_047881154.1.
- 3'-cmp + H2O => Cytidine + Phosphate in the periplasm. 3'-nucleotidase (CMP) (periplasm) (EC 3.1.3.6), encoded by WP_047881154.1.
- 2',3'-Cyclic AMP + H2O => 3'-AMP + H+ in the periplasm. 2',3'-cyclic-nucleotide phosphodiesterase (AMP) (periplasm) (EC 3.1.4.16), encoded by WP_047881154.1.
- 3'-AMP + H2O => Adenosine + Phosphate in the periplasm. 3'-nucleotidase (AMP) (periplasm) (EC 3.1.3.6), encoded by WP_047881154.1.
- 2',3'-Cyclic GMP + H2O => 3'-GMP + H+ in the periplasm. 2',3'-cyclic-nucleotide phosphodiesterase (GMP) (periplasm) (EC 3.1.4.16), encoded by WP_047881154.1.
- 3'-GMP + H2O => Guanosine + Phosphate in the periplasm. 3'-nucleotidase (GMP) (periplasm) (EC 3.1.3.6), encoded by WP_047881154.1.
- AMP + ATP <=> 2 ADP in the cytosol. Adenylate kinase (EC 2.7.4.3), encoded by WP_047877360.1.
- AMP + GTP <=> ADP + GDP in the cytosol. Adentylate kinase (GTP) (EC 2.7.4.4), encoded by WP_047877360.1.
- ATP => CAMP + Diphosphate in the cytosol. Adenylate cyclase (EC 4.6.1.1), encoded by WP_047878074.1 or WP_047880338.1 or WP_084722155.1.
- CAMP + H2O => AMP + H+ in the cytosol. 3',5'-cyclic-nucleotide phosphodiesterase (EC 3.1.4.53), encoded by WP_047881008.1 or WP_053062377.1 or WP_084722169.1.
- 2 ATP + H+ => P1,P4-Bis(5'-adenosyl) tetraphosphate + Diphosphate in the cytosol. Ap4A synthetase (EC 2.7.7), encoded by WP_047879668.1.
- P1,P4-Bis(5'-adenosyl) tetraphosphate + H2O => 2 ADP + 2 H+ in the cytosol. Ap4A hydrolase (EC 3.6.1.41), encoded by WP_047880943.1.
- ATP + H+ + H2O => ITP + Ammonium in the cytosol. ATP amine hydrolysis (spontaneous) (EC 3.5.4.18), spontaneous (no gene).
- AMP + ITP <=> ADP + IDP in the cytosol. Adentylate kinase (ITP), encoded by WP_047877360.1.
- H2O + ITP => H+ + IDP + Phosphate in the cytosol. Nucleoside-triphosphatase (ITP) (EC 3.6.1.5), encoded by WP_047878358.1 or WP_047879730.1.
- H2O + ITP => H+ + IMP + Diphosphate in the cytosol. Nucleoside triphosphate pyrophosphorylase (itp) (EC 3.6.1.8), encoded by WP_047878650.1.
- H2O + IMP => Inosine + Phosphate in the cytosol. 5'-nucleotidase (IMP) (EC 3.1.3.5), encoded by WP_047878308.1 or WP_047881118.1.
- ATP + Inosine => ADP + H+ + IMP in the cytosol. Insosine kinase (EC 2.7.1.73), encoded by WP_047877358.1.
- Inosine + Phosphate <=> Hypoxanthine + Alpha-D-Ribose 1-phosphate in the cytosol. Purine-nucleoside phosphorylase (Inosine) (EC 2.4.2.15), encoded by WP_047879721.1.
- Hypoxanthine + 5-Phospho-alpha-D-ribose 1-diphosphate => IMP + Diphosphate in the cytosol. Hypoxanthine phosphoribosyltransferase (Hypoxanthine) (EC 2.4.2.8), encoded by WP_047878626.1 or WP_047878792.1 or WP_047879199.1.
- Deoxyinosine + Phosphate <=> 2-Deoxy-D-ribose 1-phosphate + Hypoxanthine in the cytosol. Purine-nucleoside phosphorylase (Deoxyinosine) (EC 2.4.2.4), encoded by WP_047879721.1.
- Deoxyuridine + Phosphate <=> 2-Deoxy-D-ribose 1-phosphate + Uracil in the cytosol. Deoxyuridine phosphorylase (EC 2.4.2.4), encoded by WP_047879719.1 or WP_047879721.1.
- Deoxyadenosine + Phosphate <=> 2-Deoxy-D-ribose 1-phosphate + Adenine in the cytosol. Purine-nucleoside phosphorylase (Deoxyadenosine) (EC 2.4.2.1), encoded by WP_047879721.1.
- Deoxyguanosine + Phosphate <=> 2-Deoxy-D-ribose 1-phosphate + Guanine in the cytosol. Purine-nucleoside phosphorylase (Deoxyguanosine) (EC 2.4.2.4), encoded by WP_047879721.1.
- Phosphate + Thymidine <=> 2-Deoxy-D-ribose 1-phosphate + Thymine in the cytosol. Thymidine phosphorylase (EC 2.4.2.4), encoded by WP_047879719.1.
- Guanine + 5-Phospho-alpha-D-ribose 1-diphosphate => GMP + Diphosphate in the cytosol. Guanine phosphoribosyltransferase (EC 2.4.2.8), encoded by WP_047878626.1 or WP_047878792.1 or WP_047879199.1.
- ATP + GMP <=> ADP + GDP in the cytosol. Guanylate kinase (GMP:ATP) (EC 2.7.4.8), encoded by WP_047877764.1.
- GMP + H2O => Guanosine + Phosphate in the cytosol. 5'-nucleotidase (GMP) (EC 3.1.3.5), encoded by WP_047878308.1 or WP_047880628.1 or WP_047881118.1.
- ATP + Guanosine => ADP + GMP + H+ in the cytosol. Guanosine kinase (EC 2.7.1.73), encoded by WP_047877358.1.
- Guanosine + Phosphate <=> Guanine + Alpha-D-Ribose 1-phosphate in the cytosol. Purine-nucleoside phosphorylase (Guanosine) (EC 2.4.2.15), encoded by WP_047879721.1.
- Adenosine + Phosphate <=> Adenine + Alpha-D-Ribose 1-phosphate in the cytosol. Purine-nucleoside phosphorylase (Adenosine) (EC 2.4.2.1), encoded by WP_047879721.1.
- Adenine + 5-Phospho-alpha-D-ribose 1-diphosphate => AMP + Diphosphate in the cytosol. Adenine phosphoribosyltransferase (EC 2.4.2.8), encoded by WP_047877368.1 or WP_047879199.1.
- Phosphate + Xanthosine <=> Alpha-D-Ribose 1-phosphate + Xanthine in the cytosol. Purine-nucleoside phosphorylase (Xanthosine) (EC 2.4.2.1), encoded by WP_047879721.1.
- Phosphate + Uridine <=> Alpha-D-Ribose 1-phosphate + Uracil in the cytosol. Pyrimidine-nucleoside phosphorylase (uracil) (EC 2.4.2.3), encoded by WP_047877112.1.
- 5-Phospho-alpha-D-ribose 1-diphosphate + Uracil => Diphosphate + UMP in the cytosol. Uracil phosphoribosyltransferase (EC 2.4.2.9), encoded by WP_047878484.1.
- H2O + UMP => Phosphate + Uridine in the cytosol. 5'-nucleotidase (UMP) (EC 3.1.3.5), encoded by WP_047878308.1 or WP_047879715.1 or WP_047880628.1 or WP_047881118.1 or WP_053062442.1.
- GTP + Uridine => GDP + H+ + UMP in the cytosol. Uridine kinase (GTP:Uridine) (EC 2.7.1.48), encoded by WP_047877157.1.
- ATP + UMP <=> ADP + UDP in the cytosol. UMP kinase (EC 2.7.4.4), encoded by WP_047877193.1 or WP_047877543.1.
- 5-Phospho-alpha-D-ribose 1-diphosphate + Xanthine => Diphosphate + Xanthosine 5'-phosphate in the cytosol. Xanthine phosphoribosyltransferase (EC 2.4.2.8), encoded by WP_047878792.1 or WP_047879199.1.
- H2O + Xanthosine 5'-phosphate => Phosphate + Xanthosine in the cytosol. 5'-nucleotidase (XMP) (EC 3.1.3.5), encoded by WP_047878308.1 or WP_047880628.1 or WP_047881118.1.
- Cytosine + H+ + H2O => Ammonium + Uracil in the cytosol. Cytosine deaminase (EC 3.5.4.1), encoded by WP_047878832.1 or WP_047879950.1.
- ATP + CMP <=> ADP + CDP in the cytosol. Cytidylate kinase (CMP) (EC 2.7.4.25), encoded by WP_047877193.1.
- ATP + CDP <=> ADP + CTP in the cytosol. Nucleoside-diphosphate kinase (ATP:CDP) (EC 2.7.4.6), encoded by WP_047877360.1 or WP_047878850.1.
- CTP + H2O => CDP + H+ + Phosphate in the cytosol. Nucleoside-triphosphatase (CTP) (EC 3.6.1.5), encoded by WP_047878358.1.
- CDP + Reduced thioredoxin => DCDP + H2O + Oxidized thioredoxin in the cytosol. Ribonucleoside-diphosphate reductase (CDP) (EC 1.17.4.1), encoded by WP_047877697.1 or WP_047879224.1 or WP_047880809.1 or (WP_047877202.1 and WP_047877203.1) or (WP_047877202.1 and WP_047877203.1 and WP_047877697.1) or (WP_047877202.1 and WP_047877203.1 and WP_047880809.1).
- ATP + DCMP <=> ADP + DCDP in the cytosol. Cytidylate kinase (dCMP) (EC 2.7.4.25), encoded by WP_047877193.1.
- ATP + DCDP <=> ADP + DCTP in the cytosol. Nucleoside-diphosphate kinase (ATP:dCDP) (EC 2.7.4.6), encoded by WP_047877360.1 or WP_047878850.1.
- DCTP + H+ + H2O => DUTP + Ammonium in the cytosol. DCTP deaminase (EC 3.5.4.13), encoded by WP_047880374.1.
- ATP + DUDP <=> ADP + DUTP in the cytosol. Nucleoside-diphosphate kinase (ATP:dUDP) (EC 2.7.4.6), encoded by WP_047877360.1 or WP_047878850.1.
- DCTP + H2O => DCMP + H+ + Diphosphate in the cytosol. Nucleoside triphosphate pyrophosphorylase (dctp) (EC 3.6.1.65), encoded by WP_047878355.1 or WP_047880079.1.
- DCMP + H2O => Deoxycytidine + Phosphate in the cytosol. 5'-nucleotidase (dCMP) (EC 3.1.3.89), encoded by WP_047878308.1 or WP_047880097.1 or WP_047880628.1 or WP_047881118.1.
- Deoxycytidine + H+ + H2O => Deoxyuridine + Ammonium in the cytosol. Deoxycytidine deaminase (EC 3.5.4.5), encoded by WP_047880232.1.
- ATP + Deoxyuridine => ADP + DUMP + H+ in the cytosol. Deoxyuridine kinase (ATP:Deoxyuridine) (EC 2.7.1.21), encoded by WP_047877304.1.
- DUMP + H2O => Deoxyuridine + Phosphate in the cytosol. 5'-nucleotidase (dUMP) (EC 3.1.3.89), encoded by WP_047878308.1 or WP_047879715.1 or WP_047880097.1 or WP_047880628.1 or WP_047881118.1 or WP_053062442.1.
- DUMP + 5,10-Methylenetetrahydrofolate => 7,8-Dihydrofolate + DTMP in the cytosol. Thymidylate synthase (EC 2.1.1.45), encoded by WP_047879677.1 or WP_047880820.1.
- ATP + DTMP <=> ADP + DTDP in the cytosol. DTMP kinase (EC 2.7.4.9), encoded by WP_047877136.1.
- ATP + DTDP <=> ADP + DTTP in the cytosol. Nucleoside-diphosphate kinase (ATP:dTDP) (EC 2.7.4.6), encoded by WP_047877360.1 or WP_047878850.1.
- DTTP + H2O => DTMP + H+ + Diphosphate in the cytosol. Nucleoside triphosphate pyrophosphorylase (dttp) (EC 3.6.1.19), encoded by WP_047878355.1.
- DTMP + H2O => Phosphate + Thymidine in the cytosol. 5'-nucleotidase (dTMP) (EC 3.1.3.89), encoded by WP_047878308.1 or WP_047879715.1 or WP_047880097.1 or WP_047880628.1 or WP_047881118.1 or WP_053062442.1.
- ATP + Thymidine => ADP + DTMP + H+ in the cytosol. Thymidine kinase (ATP:thymidine) (EC 2.7.1.21), encoded by WP_047877304.1.
- ATP + DUMP <=> ADP + DUDP in the cytosol. Uridylate kinase (dUMP) (EC 2.7.4.9), encoded by WP_047877543.1.
- CTP + H2O => CMP + H+ + Diphosphate in the cytosol. Nucleoside triphosphate pyrophosphorylase (ctp) (EC 3.6.1.8), encoded by WP_047878355.1 or WP_047880079.1.
- CTP + Reduced thioredoxin => DCTP + H2O + Oxidized thioredoxin in the cytosol. Ribonucleoside triphosphate reductase  CTP (EC 1.17.4.2), encoded by WP_047878275.1.
- CTP + Flavodoxin (reduced) - obsolete => DCTP + H2O + Flavodoxin (oxidized) - obsolete in the cytosol. Ribonucleoside-triphosphate reductase (CTP) (flavodoxin), encoded by (WP_047877347.1 and WP_047878275.1) or (WP_047878275.1 and WP_047879664.1) or (WP_047877347.1 and WP_047877805.1 and WP_047878274.1 and WP_047878275.1) or (WP_047877805.1 and WP_047878274.1 and WP_047878275.1 and WP_047879664.1).
- CTP + 2 Flavodoxin reduced + 2 H+ => DCTP + 2 Flavodoxin semi oxidized + H2O in the cytosol. Ribonucleoside-triphosphate reductase (CTP) (flavodoxin), encoded by (WP_047877347.1 and WP_047878275.1) or (WP_047878275.1 and WP_047879664.1) or (WP_047877347.1 and WP_047877805.1 and WP_047878274.1 and WP_047878275.1) or (WP_047877805.1 and WP_047878274.1 and WP_047878275.1 and WP_047879664.1).
- 2 GTP => 2 Diphosphate + Cyclic diguanosine monophosphate in the cytosol. Diguanylate cyclase, encoded by WP_047876828.1 or WP_047877239.1 or WP_047878027.1 or WP_047878227.1 or WP_047878228.1 or WP_047878671.1 or WP_047879712.1 or WP_047879895.1 or WP_047879928.1 or WP_047881065.1 or WP_047881078.1 or WP_084722174.1 or WP_084722190.1 or WP_084722302.1.
- GTP + 2 H2O => GMP + 2 H+ + 2 Phosphate in the cytosol. GTP diphosphohydrolase (EC 3.6.1.5), encoded by WP_047880589.1.
- GTP + H+ + H2O => Ammonium + XTP in the cytosol. GTP amine hydrolysis (spontaneous), spontaneous (no gene).
- H2O + XTP => H+ + Diphosphate + Xanthosine 5'-phosphate in the cytosol. Nucleoside triphosphate pyrophosphorylase (xtp) (EC 3.6.1.66), encoded by WP_047878650.1.
- H2O + 5-Phosphoguanylyl(3->5)guanosine => 2 GMP + H+ in the cytosol. Linear diguanylate phosphodiesterase, no gene assigned.
- ATP + GDP <=> ADP + GTP in the cytosol. Nucleoside-diphosphate kinase (ATP:GDP) (EC 2.7.4.6), encoded by WP_047877360.1 or WP_047878850.1.
- ATP + UDP <=> ADP + UTP in the cytosol. Nucleoside-diphosphate kinase (ATP:UDP) (EC 2.7.4.6), encoded by WP_047877360.1 or WP_047878850.1.
- H2O + UTP => H+ + Diphosphate + UMP in the cytosol. Nucleoside triphosphate pyrophosphorylase (utp) (EC 3.6.1.8), encoded by WP_047878355.1.
- Reduced thioredoxin + UTP => DUTP + H2O + Oxidized thioredoxin in the cytosol. Ribonucleoside triphosphate reductase  UTP (EC 1.17.4.2), encoded by WP_047878275.1.
- UTP + Flavodoxin (reduced) - obsolete => DUTP + H2O + Flavodoxin (oxidized) - obsolete in the cytosol. Ribonucleoside-triphosphate reductase (UTP) (flavodoxin), encoded by (WP_047877347.1 and WP_047878275.1) or (WP_047878275.1 and WP_047879664.1) or (WP_047877347.1 and WP_047877805.1 and WP_047878274.1 and WP_047878275.1) or (WP_047877805.1 and WP_047878274.1 and WP_047878275.1 and WP_047879664.1).
- 2 Flavodoxin reduced + 2 H+ + UTP => DUTP + 2 Flavodoxin semi oxidized + H2O in the cytosol. Ribonucleoside-triphosphate reductase (UTP) (flavodoxin), encoded by (WP_047877347.1 and WP_047878275.1) or (WP_047878275.1 and WP_047879664.1) or (WP_047877347.1 and WP_047877805.1 and WP_047878274.1 and WP_047878275.1) or (WP_047877805.1 and WP_047878274.1 and WP_047878275.1 and WP_047879664.1).
- ATP + H+ + Nicotinate D-ribonucleotide <=> Deamino-NAD+ + Diphosphate in the cytosol. Nicotinate-nucleotide adenylyltransferase (EC 2.7.7.18), encoded by WP_047880587.1.
- H2O + Xanthosine 5'-phosphate => Phosphate + Xanthosine in the periplasm. 5'-nucleotidase (XMP) (EC 3.1.3.5), encoded by WP_047878613.1 or WP_047881118.1.
- H2O + IMP => Inosine + Phosphate in the periplasm. 5'-nucleotidase (IMP) (EC 3.1.3.5), encoded by WP_047878613.1 or WP_047881118.1.
- DIMP + H2O => Deoxyinosine + Phosphate in the periplasm. 5'-nucleotidase (dIMP) (periplasm), encoded by WP_047878613.1 or WP_047881118.1.
- DUMP + H2O => Deoxyuridine + Phosphate in the periplasm. 5'-nucleotidase (dUMP) (EC 3.1.3.89), encoded by WP_047878613.1 or WP_047881118.1.
- H2O + UMP => Phosphate + Uridine in the periplasm. 5'-nucleotidase (UMP) (EC 3.1.3.5), encoded by WP_047878613.1 or WP_047881118.1.
- DCMP + H2O => Deoxycytidine + Phosphate in the periplasm. 5'-nucleotidase (dCMP) (EC 3.1.3.89), encoded by WP_047878613.1 or WP_047881118.1.
- CMP + H2O => Cytidine + Phosphate in the cytosol. 5'-nucleotidase (CMP) (EC 3.1.3.91), encoded by WP_047878308.1 or WP_047880628.1 or WP_047881118.1.
- Cytidine + H+ + H2O => Ammonium + Uridine in the cytosol. Cytidine deaminase (EC 3.5.4.5), encoded by WP_047880232.1.
- Cytidine + GTP => CMP + GDP + H+ in the cytosol. Cytidine kinase (GTP) (EC 2.7.1.48), encoded by WP_047877157.1.
- CMP + H2O => Cytidine + Phosphate in the periplasm. 5'-nucleotidase (CMP) (EC 3.1.3.91), encoded by WP_047878613.1 or WP_047881118.1.
- DTMP + H2O => Phosphate + Thymidine in the periplasm. 5'-nucleotidase (dTMP) (EC 3.1.3.89), encoded by WP_047878613.1 or WP_047881118.1.
- DAMP + H2O => Deoxyadenosine + Phosphate in the periplasm. 5'-nucleotidase (dAMP) (EC 3.1.3.89), encoded by WP_047878613.1 or WP_047881118.1.
- AMP + H2O => Adenosine + Phosphate in the cytosol. 5'-nucleotidase (AMP) (EC 3.1.3.5), encoded by WP_047878308.1 or WP_047880628.1 or WP_047881118.1.
- Adenosine + H+ + H2O => Inosine + Ammonium in the cytosol. Adenosine deaminase (EC 3.5.4.4), encoded by WP_047877618.1.
- Adenosine + ATP => ADP + AMP + H+ in the cytosol. Adenosine kinase (EC 2.7.1.74), encoded by WP_047877360.1.
- AMP + H2O => Adenosine + Phosphate in the periplasm. 5'-nucleotidase (AMP) (EC 3.1.3.5), encoded by WP_047878613.1 or WP_047881118.1.
- DGMP + H2O => Deoxyguanosine + Phosphate in the periplasm. 5'-nucleotidase (dGMP) (EC 3.1.3.89), encoded by WP_047878613.1 or WP_047881118.1.
- GMP + H2O => Guanosine + Phosphate in the periplasm. 5'-nucleotidase (GMP) (EC 3.1.3.5), encoded by WP_047878613.1 or WP_047881118.1.
- GTP + H2O => GDP + H+ + Phosphate in the cytosol. Nucleoside-triphosphatase (GTP) (EC 3.6.5.6), encoded by WP_047878358.1.
- GTP + H2O => GMP + H+ + Diphosphate in the cytosol. Nucleoside triphosphate pyrophosphorylase (gtp) (EC 3.6.1.8), encoded by WP_047878355.1 or WP_047878600.1.
- ATP + H2O => AMP + H+ + Diphosphate in the cytosol. Nucleoside triphosphate pyrophosphorylase (atp) (EC 3.6.1.8), encoded by WP_047878355.1.
- GTP + H2O => Guanosine + Inorganic triphosphate in the cytosol. Nucleoside triphosphate tripolyhydrolase, encoded by WP_047880153.1.
- ADP + Reduced thioredoxin => DADP + H2O + Oxidized thioredoxin in the cytosol. Ribonucleoside-diphosphate reductase (ADP) (EC 1.17.4.1), encoded by WP_047877697.1 or WP_047879224.1 or WP_047880809.1 or (WP_047877202.1 and WP_047877203.1) or (WP_047877202.1 and WP_047877203.1 and WP_047877697.1) or (WP_047877202.1 and WP_047877203.1 and WP_047880809.1).
- ATP + DAMP <=> ADP + DADP in the cytosol. Deoxyadenylate kinase (EC 2.7.4.3), encoded by WP_047877360.1 or WP_047880995.1.
- ATP + DADP <=> ADP + DATP in the cytosol. Nucleoside-diphosphate kinase (ATP:dADP) (EC 2.7.4.6), encoded by WP_047877360.1 or WP_047878850.1.
- DATP + H+ + H2O => DITP + Ammonium in the cytosol. DATP amine hydrolysis (spontaneous), spontaneous (no gene).
- DITP + H2O => DIMP + H+ + Diphosphate in the cytosol. Nucleoside triphosphate pyrophosphorylase (ditp) (EC 3.6.1.66), encoded by WP_047878650.1.
- DIMP + H2O => Deoxyinosine + Phosphate in the cytosol. 5'-nucleotidase (dIMP), encoded by WP_047878308.1 or WP_047880097.1.
- DATP + H2O => DAMP + H+ + Diphosphate in the cytosol. Nucleoside triphosphate pyrophosphorylase (datp) (EC 3.6.1.19), encoded by WP_047878355.1.
- DAMP + H2O => Deoxyadenosine + Phosphate in the cytosol. 5'-nucleotidase (dAMP) (EC 3.1.3.89), encoded by WP_047878308.1 or WP_047880097.1 or WP_047880628.1 or WP_047881118.1.
- Deoxyadenosine + H+ + H2O => Deoxyinosine + Ammonium in the cytosol. Deoxyadenosine deaminase (EC 3.5.4.4), encoded by WP_047877618.1.
- GDP + Reduced thioredoxin => DGDP + H2O + Oxidized thioredoxin in the cytosol. Ribonucleoside-diphosphate reductase (GDP) (EC 1.17.4.1), encoded by WP_047877697.1 or WP_047879224.1 or WP_047880809.1 or (WP_047877202.1 and WP_047877203.1) or (WP_047877202.1 and WP_047877203.1 and WP_047877697.1) or (WP_047877202.1 and WP_047877203.1 and WP_047880809.1).
- ATP + DGMP <=> ADP + DGDP in the cytosol. Deoxyguanylate kinase (dGMP:ATP) (EC 2.7.4.8), encoded by WP_047877764.1.
- ATP + DGDP <=> ADP + DGTP in the cytosol. Nucleoside-diphosphate kinase (ATP:dGDP) (EC 2.7.4.6), encoded by WP_047877360.1 or WP_047878850.1.
- DGTP + H2O => DGMP + H+ + Diphosphate in the cytosol. Nucleoside triphosphate pyrophosphorylase (dgtp) (EC 3.6.1.19), encoded by WP_047878355.1 or WP_047878600.1.
- DGMP + H2O => Deoxyguanosine + Phosphate in the cytosol. 5'-nucleotidase (dGMP) (EC 3.1.3.89), encoded by WP_047878308.1 or WP_047880097.1 or WP_047880628.1 or WP_047881118.1.
- DGTP + H2O => Deoxyguanosine + Inorganic triphosphate in the cytosol. Nucleoside triphosphate tripolyhydrolase (EC 3.1.5.1), encoded by WP_047880153.1.
- Reduced thioredoxin + UDP => DUDP + H2O + Oxidized thioredoxin in the cytosol. Ribonucleoside-diphosphate reductase (UDP) (EC 1.17.4.1), encoded by WP_047877697.1 or WP_047879224.1 or WP_047880809.1 or (WP_047877202.1 and WP_047877203.1) or (WP_047877202.1 and WP_047877203.1 and WP_047877697.1) or (WP_047877202.1 and WP_047877203.1 and WP_047880809.1).
- ATP + Reduced thioredoxin => DATP + H2O + Oxidized thioredoxin in the cytosol. Ribonucleoside triphosphate reductase  ATP (EC 1.17.4.2), encoded by WP_047878275.1.
- ATP + Flavodoxin (reduced) - obsolete => DATP + H2O + Flavodoxin (oxidized) - obsolete in the cytosol. Ribonucleoside-triphosphate reductase (ATP) (flavodoxin), encoded by (WP_047877347.1 and WP_047878275.1) or (WP_047878275.1 and WP_047879664.1) or (WP_047877347.1 and WP_047877805.1 and WP_047878274.1 and WP_047878275.1) or (WP_047877805.1 and WP_047878274.1 and WP_047878275.1 and WP_047879664.1).
- ATP + 2 Flavodoxin reduced + 2 H+ => DATP + 2 Flavodoxin semi oxidized + H2O in the cytosol. Ribonucleoside-triphosphate reductase (ATP) (flavodoxin), encoded by (WP_047877347.1 and WP_047878275.1) or (WP_047878275.1 and WP_047879664.1) or (WP_047877347.1 and WP_047877805.1 and WP_047878274.1 and WP_047878275.1) or (WP_047877805.1 and WP_047878274.1 and WP_047878275.1 and WP_047879664.1).
- GTP + Reduced thioredoxin => DGTP + H2O + Oxidized thioredoxin in the cytosol. Ribonucleoside triphosphate reductase  GTP (EC 1.17.4.2), encoded by WP_047878275.1.
- GTP + Flavodoxin (reduced) - obsolete => DGTP + H2O + Flavodoxin (oxidized) - obsolete in the cytosol. Ribonucleoside-triphosphate reductase (GTP) (flavodoxin), encoded by (WP_047877347.1 and WP_047878275.1) or (WP_047878275.1 and WP_047879664.1) or (WP_047877347.1 and WP_047877805.1 and WP_047878274.1 and WP_047878275.1) or (WP_047877805.1 and WP_047878274.1 and WP_047878275.1 and WP_047879664.1).
- 2 Flavodoxin reduced + GTP + 2 H+ => DGTP + 2 Flavodoxin semi oxidized + H2O in the cytosol. Ribonucleoside-triphosphate reductase (GTP) (flavodoxin), encoded by (WP_047877347.1 and WP_047878275.1) or (WP_047878275.1 and WP_047879664.1) or (WP_047877347.1 and WP_047877805.1 and WP_047878274.1 and WP_047878275.1) or (WP_047877805.1 and WP_047878274.1 and WP_047878275.1 and WP_047879664.1).

Genes: WP_047881154.1, WP_047877618.1, WP_047877360.1, WP_047878074.1, WP_047880338.1, WP_084722155.1, WP_047877368.1, WP_047879199.1, WP_047880943.1, WP_047879668.1, WP_047878832.1, WP_047879950.1, WP_047880232.1, WP_047877157.1, WP_047877193.1, WP_047880995.1, WP_047880374.1, WP_047877764.1, WP_047876828.1, WP_047877239.1, WP_047878027.1, WP_047878227.1, WP_047878228.1, WP_047878671.1, WP_047879712.1, WP_047879895.1, WP_047879928.1, WP_047881065.1, WP_047881078.1, WP_084722174.1, WP_084722190.1, WP_084722302.1, WP_047877136.1, WP_047877304.1, WP_047879719.1, WP_047879721.1, WP_047877358.1, WP_047880589.1, WP_047878626.1, WP_047878792.1, WP_047878850.1, WP_047880587.1, WP_047878308.1, WP_047879715.1, WP_047880097.1, WP_047880628.1, WP_047881118.1, WP_053062442.1, WP_047878613.1, WP_047878358.1, WP_047879730.1, WP_047878355.1, WP_047878600.1, WP_047878650.1, WP_047880079.1, WP_047880153.1, WP_047881008.1, WP_053062377.1, WP_084722169.1, WP_047877112.1, WP_047877697.1, WP_047879224.1, WP_047880809.1, WP_047877202.1, WP_047877203.1, WP_047878275.1, WP_047877347.1, WP_047879664.1, WP_047877805.1, WP_047878274.1, WP_047879677.1, WP_047880820.1, WP_047877543.1, WP_047878484.1